TRNA-queuosine biosynthesis in Phaeobacter porticola

Class: tRNA modification. Proteins placed by automatic annotation (unreviewed entries).

Member: preQ1 synthase (EC 1.7.1.13). Genes: queF (PhaeoP97_02792, A0A1L3I7N2)
  7-aminomethyl-7-carbaguanine + 2 NADP(+) = 7-cyano-7-carbaguanine + 2 NADPH + 3 H(+) [RHEA:13409]
Member: tRNA-guanosine(34) preQ1 transglycosylase (EC 2.4.2.29). Genes: tgt (PhaeoP97_02053, A0A1L3I5S5)
  7-aminomethyl-7-carbaguanine + guanosine(34) in tRNA = 7-aminomethyl-7-carbaguanosine(34) in tRNA + guanine [RHEA:24104]
Member: S-adenosylmethionine:tRNA ribosyltransferase-isomerase (EC 2.4.99.17). Genes: queA (PhaeoP97_01763, A0A1L3I4Z9)
  7-aminomethyl-7-carbaguanosine(34) in tRNA + S-adenosyl-L-methionine = epoxyqueuosine(34) in tRNA + adenine + L-methionine + 2 H(+) [RHEA:32155]
